# Carbapenem biosynthesis - Corynebacterium diphtheriae HC03
KEGG pathway cdr00332
Organism: Corynebacterium diphtheriae HC03 (Prokaryotes > Bacteria > Actinomycetota > Corynebacterium)
Projected from a reference pathway through KEGG orthologs, so not all of it need apply to this organism.
Class: Metabolism > Biosynthesis of other secondary metabolites

Reactions
  L-Glutamate => L-Glutamyl 5-phosphate. ATP + L-Glutamate <=> ADP + L-Glutamyl 5-phosphate (R00239, EC 2.7.2.11). Catalysed by glutamate 5-kinase: proB (CDHC03_1676).
  L-Glutamyl 5-phosphate => L-Glutamate 5-semialdehyde. L-Glutamate 5-semialdehyde + Orthophosphate + NADP+ <=> L-Glutamyl 5-phosphate + NADPH + H+ (R03313, EC 1.2.1.41). Catalysed by glutamate-5-semialdehyde dehydrogenase: CDHC03_1675.
